Generation of superoxide radicals

Organism: Populus trichocarpa
Source: Plant Reactome R-PTI-9607185

Inferred computationally, by protein orthology, from the curated rice pathway; names of forms and residue numbers follow that pathway's proteins.

Parent pathway: Reactive oxygen species (ROS) homeostasis

Steps (the source gives no order):

1. RBOH generate superoxide from oxygen in plastid
Inputs: NADPH [plastid stroma] + 2 O2 [plastid]
Outputs: H+ [plastid stroma] + NADP+ [plastid stroma] + 2 O2.- [chloroplast]
Enzyme or catalyst: RBOH / NADPH oxidase [chloroplast thylakoid membrane], superoxide-generating NAD(P)H oxidase activity (EC 1.6.3)
Where:
  O2.- = superoxide
  RBOH / NADPH oxidase = any of RBOHE, RBOHF
Leads on, in another pathway, to: Superoxide dismutase plastid (in Removal of superoxide radicals)

2. RBOHs generate superoxide from oxygen during respiration in the mitochondria
Inputs: NADPH + 2 O2
Outputs: H+ + NADP+ + 2 O2.-
Location: mitochondrial matrix
Enzyme or catalyst: RBOH / NADPH oxidases [mitochondrion], superoxide-generating NAD(P)H oxidase activity (EC 1.6.3)
Where:
  RBOH / NADPH oxidases = any of Homologues of RBOHA, LOC18100289
  Homologues of RBOHA = any of LOC18097047, LOC18094446
Leads on, in another pathway, to: Superoxide dismutase mt (in Removal of superoxide radicals)

3. RBOHs generate superoxide from oxygen in plasma membrane
Inputs: O2 + NADPH
Outputs: NADP+ + H+ + O2.-
Location: cytosol
Enzyme or catalyst: LOC18098678 [plasma membrane], superoxide-generating NAD(P)H oxidase activity (EC 1.6.3)
Leads on, in another pathway, to: Superoxide dismutase cytosol (in Removal of superoxide radicals)

4. Phosphorylation of RBOHH
Inputs: ATP [cytosol] + LOC18098678 [plasma membrane]
Outputs: ADP [cytosol] + phospho-Potri.005G026200.v4.1 (LOC18098678) [plasma membrane]
Enzyme or catalyst: CPK 5/13 [cytosol], obsolete calcium-dependent protein kinase activity
Where:
  phospho-Potri.005G026200.v4.1 (LOC18098678): with phosphorylated residue
  CPK 5/13 = any of CPK13, CPK5

5. peroxidase (ROS generating) activity in extracellular matrix
Inputs: 2 H2O + 2 phenoxyl radical of a phenolic donor
Outputs: H2O2 + 2 phenolic donor
Location: extracellular region
Where:
  phenoxyl radical of a phenolic donor = phenolic radical donor
Leads on, in another pathway, to: peroxidase (oxidase) activity in extracellular matrix (in Removal of superoxide radicals)

6. Expression of peroxidases
Outputs: Homologues of OsPRX95
Location: extracellular region
Activated by: EGT2TF complex [nucleoplasm]
Where:
  Homologues of OsPRX95 = any of OsPRX95 (LOC18108361), OsPRX95 (PRX26), OsPRX95 (LOC7485540), OsPRX95 (LOC7458552)
  EGT2TF complex = complex of 8 LOC7455998

Members (9): LOC18094446, LOC18097047, LOC18098678, LOC18100289, LOC18108361, LOC7455998, LOC7458552, LOC7485540, PRX26
Oryza sativa Japonica Group genes: CPK13, CPK5, RBOHE, RBOHF